Benzoate degradation - Polymorphum gilvum
KEGG pathway pgv00362
Organism: Polymorphum gilvum (Prokaryotes > Bacteria > Alphaproteobacteria > Polymorphum)
Derived from the reference map by orthology, which does not show that the pathway is active here.
Class: Metabolism > Xenobiotics biodegradation and metabolism

## Benzoate degradation, cyclohexanecarboxylic acid =>pimeloyl-CoA (module M00540, partly present)
1) Cyclohexane-1-carboxylate => Cyclohexane-1-carbonyl-CoA. Cyclohexane-1-carboxylate + CoA + ATP <=> Cyclohexane-1-carbonyl-CoA + AMP + Diphosphate (R05620, EC 6.2.1.-). Catalysed by cyclohexanecarboxylate-CoA ligase: SL003B_3811.
2) Cyclohexane-1-carbonyl-CoA => Cyclohex-1-ene-1-carbonyl-CoA. Cyclohexane-1-carbonyl-CoA + Acceptor <=> Cyclohex-1-ene-1-carbonyl-CoA + Reduced acceptor (R05619, EC 1.3.-.-). Catalysed by cyclohexanecarboxyl-CoA dehydrogenase: SL003B_3810.
3) Cyclohex-1-ene-1-carbonyl-CoA => 2-Hydroxycyclohexane-1-carbonyl-CoA. Reaction R05600. No gene is listed for this step.
4) 2-Hydroxycyclohexane-1-carbonyl-CoA => 2-Oxocyclohexane-1-carbonyl-CoA. 2-Hydroxycyclohexane-1-carbonyl-CoA + NAD+ <=> 2-Oxocyclohexane-1-carbonyl-CoA + NADH + H+ (R05582, EC 1.1.1.-). Catalysed by 2-hydroxycyclohexanecarboxyl-CoA dehydrogenase: SL003B_3803, SL003B_1066.
5) 2-Oxocyclohexane-1-carbonyl-CoA => Pimeloyl-CoA. 2-Oxocyclohexane-1-carbonyl-CoA + H2O <=> Pimeloyl-CoA (R05592, EC 3.1.2.-). Catalysed by 2-ketocyclohexanecarboxyl-CoA hydrolase: menB (SL003B_3804).

## Catechol ortho-cleavage, catechol => 3-oxoadipate (module M00568, partly present)
1) Catechol => cis,cis-Muconate. Catechol + Oxygen <=> cis,cis-Muconate (R00817, EC 1.13.11.1). Catalysed by catechol 1,2-dioxygenase: SL003B_3188.
2) cis,cis-Muconate <=> (S)-5-Oxo-2,5-dihydrofuran-2-acetate. Reaction R06989. No gene is listed for this step.
3) (S)-5-Oxo-2,5-dihydrofuran-2-acetate <=> 2-Oxo-2,3-dihydrofuran-5-acetate. Reaction R06990. No gene is listed for this step.
4) 2-Oxo-2,3-dihydrofuran-5-acetate => 3-Oxoadipate. 2-Oxo-2,3-dihydrofuran-5-acetate + H2O <=> 3-Oxoadipate (R02991, EC 3.1.1.24). Catalysed by 3-oxoadipate enol-lactonase: SL003B_2714.

## Further reactions
- Catechol => 2-Hydroxymuconate semialdehyde. Catechol + Oxygen <=> 2-Hydroxymuconate semialdehyde (R00816, EC 1.13.11.2). Catalysed by catechol 2,3-dioxygenase: SL003B_4107, SL003B_4080.
- 4-Hydroxy-2-oxopentanoate => Acetaldehyde + Pyruvate. Acetaldehyde + Pyruvate <=> 4-Hydroxy-2-oxopentanoate (R00750, EC 4.1.3.39). Catalysed by 4-hydroxy-2-oxovalerate/4-hydroxy-2-oxohexanoate aldolase: SL003B_p0059.
- Acetaldehyde <=> Acetyl-CoA. Acetaldehyde + CoA + NAD+ <=> Acetyl-CoA + NADH + H+ (R00228, EC 1.2.1.10). Catalysed by acetaldehyde/propanal dehydrogenase: SL003B_p0057.
- Benzene-1,2,4-triol => 3-Hydroxy-cis,cis-muconate. Benzene-1,2,4-triol + Oxygen <=> 3-Hydroxy-cis,cis-muconate (R04061, EC 1.13.11.37). Catalysed by hydroxyquinol 1,2-dioxygenase: SL003B_2470, SL003B_1105.
- 2-Maleylacetate => 3-Oxoadipate. 3-Oxoadipate + NAD+ <=> 2-Maleylacetate + NADH + H+ (R02988, EC 1.3.1.32). Catalysed by maleylacetate reductase: tftE (SL003B_1104).
- 3-Oxoadipyl-CoA => Succinyl-CoA + Acetyl-CoA. Succinyl-CoA + Acetyl-CoA <=> CoA + 3-Oxoadipyl-CoA (R00829, EC 2.3.1.174). Catalysed by 3-oxoadipyl-CoA thiolase: SL003B_2720.
- 2-Maleylacetate => 3-Oxoadipate. 3-Oxoadipate + NADP+ <=> 2-Maleylacetate + NADPH + H+ (R02989, EC 1.3.1.32). Catalysed by maleylacetate reductase: tftE.
- 3,4-Dihydroxybenzoate => 3-Carboxy-cis,cis-muconate. 3,4-Dihydroxybenzoate + Oxygen <=> 3-Carboxy-cis,cis-muconate (R01631, EC 1.13.11.3). Catalysed by protocatechuate 3,4-dioxygenase, alpha subunit: pcaG (SL003B_2717); protocatechuate 3,4-dioxygenase, beta subunit: pcaH (SL003B_2716).
- 3-Carboxy-cis,cis-muconate => 2-Carboxy-2,5-dihydro-5-oxofuran-2-acetate. 2-Carboxy-2,5-dihydro-5-oxofuran-2-acetate <=> 3-Carboxy-cis,cis-muconate (R03307, EC 5.5.1.2). Catalysed by 3-carboxy-cis,cis-muconate cycloisomerase: SL003B_2721.
- 2-Carboxy-2,5-dihydro-5-oxofuran-2-acetate <=> 2-Oxo-2,3-dihydrofuran-5-acetate. 2-Carboxy-2,5-dihydro-5-oxofuran-2-acetate <=> 2-Oxo-2,3-dihydrofuran-5-acetate + CO2 (R03470, EC 4.1.1.44). Catalysed by 4-carboxymuconolactone decarboxylase: pcaC (SL003B_2715), SL003B_3176.
- Parapyruvate => Pyruvate. Parapyruvate <=> 2 Pyruvate (R00008, EC 4.1.3.17). Catalysed by 4-hydroxy-4-methyl-2-oxoglutarate aldolase: SL003B_2856.
- 4-Hydroxybenzoate <=> 3,4-Dihydroxybenzoate. 4-Hydroxybenzoate + Oxygen + NADPH + H+ <=> 3,4-Dihydroxybenzoate + NADP+ + H2O (R01298, EC 1.14.13.2). Catalysed by p-hydroxybenzoate 3-monooxygenase: SL003B_3140, SL003B_2722.
- 3-Hydroxypimeloyl-CoA => 3-Oxopimeloyl-CoA. 3-Hydroxypimeloyl-CoA + NAD+ <=> 3-Oxopimeloyl-CoA + NADH + H+ (R05305, EC 1.1.1.35). Catalysed by 3-hydroxyacyl-CoA dehydrogenase / enoyl-CoA hydratase / 3-hydroxybutyryl-CoA epimerase: fadB (SL003B_3245), SL003B_2514; 3-hydroxyacyl-CoA dehydrogenase: SL003B_3161.
- Glutaryl-CoA => Crotonoyl-CoA. Glutaryl-CoA + Electron-transferring flavoprotein <=> Crotonoyl-CoA + Reduced electron-transferring flavoprotein + CO2 (R02488, EC 1.3.8.6). Catalysed by glutaryl-CoA dehydrogenase: gcdH (SL003B_4271).
- Crotonoyl-CoA => (S)-3-Hydroxybutanoyl-CoA. (S)-3-Hydroxybutanoyl-CoA <=> Crotonoyl-CoA + H2O (R03026, EC 4.2.1.17). Catalysed by enoyl-CoA hydratase: SL003B_4332; 3-hydroxyacyl-CoA dehydrogenase / enoyl-CoA hydratase / 3-hydroxybutyryl-CoA epimerase: fadB, SL003B_2514.
- (S)-3-Hydroxybutanoyl-CoA => Acetoacetyl-CoA. (S)-3-Hydroxybutanoyl-CoA + NADP+ <=> Acetoacetyl-CoA + NADPH + H+ (R01976, EC 1.1.1.157). Catalysed by 3-hydroxybutyryl-CoA dehydrogenase: SL003B_0118.
- Acetoacetyl-CoA => Acetyl-CoA. 2 Acetyl-CoA <=> CoA + Acetoacetyl-CoA (R00238, EC 2.3.1.9). Catalysed by acetyl-CoA C-acetyltransferase: SL003B_3244, SL003B_1297, SL003B_2515, SL003B_3535, SL003B_0202.
- 2-Pyrone-4,6-dicarboxylate => (1E)-4-Oxobut-1-ene-1,2,4-tricarboxylate. 2-Pyrone-4,6-dicarboxylate + H2O <=> (1E)-4-Oxobut-1-ene-1,2,4-tricarboxylate (R04277, EC 3.1.1.57). Catalysed by 2-pyrone-4,6-dicarboxylate lactonase: SL003B_2852.
- (1E)-4-Oxobut-1-ene-1,2,4-tricarboxylate => 4-Carboxy-4-hydroxy-2-oxoadipate. 4-Carboxy-4-hydroxy-2-oxoadipate <=> (1E)-4-Oxobut-1-ene-1,2,4-tricarboxylate + H2O (R04478, EC 4.2.1.83). Catalysed by 4-oxalomesaconate hydratase: SL003B_2857.
- 4-Carboxy-4-hydroxy-2-oxoadipate <=> Oxaloacetate + Pyruvate (R00350, EC 4.1.3.17). Catalysed by 4-hydroxy-4-methyl-2-oxoglutarate aldolase: SL003B_2856.
- (1E)-4-Oxobut-1-ene-1,2,4-tricarboxylate <=> (1E,3E)-4-Hydroxybuta-1,3-diene-1,2,4-tricarboxylate (R07839, EC 5.3.2.8). Catalysed by 4-oxalomesaconate tautomerase: SL003B_2855.
- 3-Sulfocatechol => 2-Hydroxymuconate. 3-Sulfocatechol + Oxygen + H2O <=> 2-Hydroxymuconate + Sulfite (R07795, EC 1.13.11.2). Catalysed by catechol 2,3-dioxygenase: SL003B_4107, SL003B_4080.
